Retinol metabolism in Dromas ardeola

Class: Cofactor metabolism. Proteins placed by automatic annotation (unreviewed entries).

Member: NADP-retinol dehydrogenase (EC 1.1.1.300). Genes: Rdh10 (DROARD_R02818, A0A7K5XZD2)
  all-trans-retinol + NADP(+) = all-trans-retinal + NADPH + H(+) [RHEA:25033]
